Clusters of the STRING functional association network
Organism: Aspergillus nidulans FGSC A4

Mixed, incl. ABC transporter, and Mitochondrial L-ornithine transmembrane transport: ANIA_07507, ANIA_07592, ANIA_04394, ANIA_03952, ANIA_00825
Elongator holoenzyme complex: ANIA_10832, ANIA_10551, ANIA_06604, ANIA_02294, ANIA_00191
Mixed, incl. Protein of unknown function, DUF604, and Slx1-Slx4 complex: ANIA_05775, ANIA_02016, ANIA_08501, ANIA_02498, ANIA_02015
Mixed, incl. Regulation of mRNA processing, and Regulation of RNA splicing: ANIA_06603, ANIA_06087, ANIA_05929, ANIA_04062, ANIA_10462, ANIA_04750, ANIA_10937, ANIA_10895, ANIA_07108, ANIA_05103, ANIA_05107, ANIA_10377, ANIA_01537, ANIA_01652, ANIA_00876, ANIA_00861, ANIA_00988, AN11873, ANIA_09292, ANIA_09289, ANIA_08942, ANIA_08794, ANIA_08661, ANIA_08630, ANIA_08177, ANIA_07922, ANIA_07836, ANIA_07580, ANIA_07378, ANIA_07365, ANIA_07185, ANIA_07162, ANIA_06331, ANIA_06273, ANIA_06268, ANIA_04904, ANIA_04705, ANIA_04356, pan1, ANIA_04028, ANIA_03325, ANIA_02948, ANIA_02854, ANIA_02657, ANIA_02492, ANIA_01660, ANIA_01639, ANIA_01315, ANIA_00917, ANIA_00817, ANIA_00709, ANIA_00639, ANIA_00539, ANIA_00458, ANIA_00265, ANIA_00218, casA
Mixed, incl. Protein O-GlcNAc transferase activity, and Borate transport: ANIA_06603, ANIA_06087, ANIA_04062, ANIA_05103, ANIA_05107, ANIA_10377, ANIA_01537, ANIA_01652, ANIA_00861, ANIA_09292, ANIA_08794, ANIA_08630, ANIA_08177, ANIA_07580, ANIA_06331, ANIA_06268, ANIA_04904, ANIA_04705, pan1, ANIA_04028, ANIA_03325, ANIA_02854, ANIA_02492, ANIA_01639, ANIA_00817, ANIA_00709, ANIA_00539, ANIA_00458, ANIA_00265, ANIA_00218
Mixed, incl. Protein O-GlcNAc transferase activity, and Borate transport: ANIA_06603, ANIA_04062, ANIA_05107, ANIA_10377, ANIA_01537, ANIA_01652, ANIA_00861, ANIA_08794, ANIA_08177, ANIA_07580, ANIA_06331, ANIA_04904, ANIA_04705, pan1, ANIA_03325, ANIA_02854, ANIA_02492, ANIA_00817, ANIA_00709, ANIA_00539, ANIA_00458, ANIA_00265, ANIA_00218
Mostly uncharacterized, incl. DEUBAD domain, and Pal1 cell morphology: ANIA_06603, ANIA_04062, ANIA_01652, ANIA_00861, ANIA_08794, ANIA_08177, pan1, ANIA_02854, ANIA_02492, ANIA_00817, ANIA_00709, ANIA_00265
Mixed, incl. DEUBAD domain, and Collagen degradation: ANIA_06603, ANIA_04062, ANIA_02854, ANIA_00817, ANIA_00265
Mixed, incl. Protein O-GlcNAc transferase activity, and Borate transport: ANIA_05107, ANIA_10377, ANIA_01537, ANIA_07580, ANIA_06331, ANIA_04904, ANIA_04705, ANIA_03325, ANIA_00539, ANIA_00458, ANIA_00218
Protein O-GlcNAc transferase activity, and Borate transport: ANIA_10377, ANIA_07580, ANIA_04904, ANIA_03325, ANIA_00539, ANIA_00218
Protein of unknown function DUF726, and Protein-disulfide reductase (NAD(P)) activity: ANIA_06087, ANIA_05103, ANIA_08630, ANIA_06268, ANIA_04028, ANIA_01639
Mixed, incl. Regulation of mRNA processing, and Regulation of RNA splicing: ANIA_05929, ANIA_10462, ANIA_04750, ANIA_10937, ANIA_10895, ANIA_07108, ANIA_00876, ANIA_00988, AN11873, ANIA_08942, ANIA_08661, ANIA_07922, ANIA_07836, ANIA_07365, ANIA_07185, ANIA_07162, ANIA_04356, ANIA_02948, ANIA_02657, ANIA_01660, ANIA_01315, ANIA_00917, ANIA_00639, casA
Regulation of mRNA processing, and Flavin reductase like domain: ANIA_10462, ANIA_10937, ANIA_00876, ANIA_00988, AN11873, ANIA_08942, ANIA_08661, ANIA_07922, ANIA_07836, ANIA_07185, ANIA_07162, ANIA_04356, ANIA_02948, ANIA_02657, ANIA_01660, ANIA_01315, ANIA_00917, ANIA_00639
Mixed, incl. Regulation of protein import into nucleus, and U1 snRNP binding: ANIA_00988, AN11873, ANIA_07836, ANIA_07185, ANIA_01660, ANIA_01315, ANIA_00917
Flavin reductase like domain, and Regulation of mRNA processing: ANIA_00876, ANIA_08661, ANIA_07922, ANIA_07162, ANIA_04356, ANIA_02657
Mixed, incl. Alpha-oxidation of phytanate, and Cation transporter: ANIA_10432, ANIA_08636, ANIA_11097, ANIA_10915, ANIA_11077, ANIA_05636, ANIA_10235, ANIA_01402, ANIA_01077, ANIA_10136, ANIA_08106, ANIA_08029, AN7484, ANIA_07273, ANIA_06836, ANIA_06393, ANIA_06392, ANIA_05059, ANIA_04607, ANIA_03419, ANIA_00624, ANIA_00382
Mixed, incl. Maltose/galactoside acetyltransferase, and Cation transporter: ANIA_11097, ANIA_11077, ANIA_05636, ANIA_10235, ANIA_01402, ANIA_10136, ANIA_08106, ANIA_08029, AN7484, ANIA_07273, ANIA_06836, ANIA_06393, ANIA_04607, ANIA_03419, ANIA_00624, ANIA_00382
Maltose acetyltransferase, and Protein of unknown function DUF1349: ANIA_11077, ANIA_01402, ANIA_07273, ANIA_06393, ANIA_00624
Synthesis of diphthamide-EEF2: dph3, AN10254, dph1, ANIA_05934, ANIA_05180, dph2, mef1, ANIA_03018, ANIA_01653, dph5
Cation transporter, and Phytanoyl-CoA dioxygenase-like: ANIA_11097, ANIA_05636, ANIA_10235, ANIA_10136, ANIA_08106, ANIA_08029, ANIA_04607, ANIA_00382
Mixed, incl. O-acetyltransferase activity, and SET (Su(var)3-9, Enhancer-of-zeste, Trithorax) domain: ANIA_10432, ANIA_08636, ANIA_10915, ANIA_01077, ANIA_06392, ANIA_05059
2-(3-amino-3-carboxypropyl)histidine synthase activity, and CSL zinc finger: dph3, dph1, ANIA_05180, dph2, dph5
Mostly uncharacterized, incl. SANT  SWI3, ADA2, N-CoR and TFIIIB DNA-binding domains, and FAD binding domain: dbaA, dbaC, ANIA_10478, ANIA_07443, ANIA_09185, ANIA_08776, ANIA_08619, ANIA_08377, ANIA_08370, ANIA_08265, ANIA_08060, dbaH, dbaG, dbaF, dbaE, dbaD, dbaB, ANIA_07786, ANIA_07174, ANIA_06964, ANIA_06801, ANIA_06448, ANIA_06446, ANIA_06420, ANIA_06411, ANIA_06406, ANIA_06314, ANIA_06291, ANIA_05940, ANIA_05461, ANIA_05431, ANIA_03974, ANIA_03125, ANIA_02652, ANIA_02588, ANIA_02469, ANIA_02134, ANIA_02039, ANIA_00903, ANIA_00841, ANIA_00402, ANIA_00216, ANIA_00032
Mostly uncharacterized, incl. SANT  SWI3, ADA2, N-CoR and TFIIIB DNA-binding domains, and FAD binding domain: dbaA, dbaC, ANIA_10478, ANIA_07443, ANIA_09185, ANIA_08776, ANIA_08619, ANIA_08377, ANIA_08370, ANIA_08265, ANIA_08060, dbaH, dbaG, dbaF, dbaE, dbaD, dbaB, ANIA_07174, ANIA_06448, ANIA_06446, ANIA_06420, ANIA_06411, ANIA_06314, ANIA_06291, ANIA_05940, ANIA_05461, ANIA_05431, ANIA_03974, ANIA_03125, ANIA_02588, ANIA_02134, ANIA_00903, ANIA_00841, ANIA_00402, ANIA_00216, ANIA_00032
Mostly uncharacterized, incl. SANT  SWI3, ADA2, N-CoR and TFIIIB DNA-binding domains, and Melatonin metabolic process: ANIA_10478, ANIA_07443, ANIA_08776, ANIA_08377, ANIA_08370, ANIA_08265, ANIA_08060, ANIA_07174, ANIA_06448, ANIA_06446, ANIA_06411, ANIA_06314, ANIA_06291, ANIA_05940, ANIA_05461, ANIA_05431, ANIA_03974, ANIA_03125, ANIA_02134, ANIA_00903, ANIA_00841, ANIA_00402
Mostly uncharacterized, incl. Melatonin metabolic process, and FAD transport: ANIA_10478, ANIA_07443, ANIA_08776, ANIA_08060, ANIA_06411, ANIA_06314, ANIA_06291, ANIA_05940, ANIA_05461, ANIA_05431, ANIA_03974, ANIA_03125, ANIA_02134, ANIA_00903, ANIA_00841, ANIA_00402
Mostly uncharacterized, incl. Von Willebrand factor, type A, and Isocitrate dehydrogenase (NAD+) activity: ANIA_08776, ANIA_08060, ANIA_06314, ANIA_05940, ANIA_05461, ANIA_05431, ANIA_03974, ANIA_03125, ANIA_00903, ANIA_00841, ANIA_00402
Mixed, incl. Isocitrate dehydrogenase (NAD+) activity, and NAD(P)-binding domain: ANIA_08776, ANIA_08060, ANIA_05940, ANIA_05461, ANIA_03974, ANIA_00841
Methyltransferase, fungal type, helix-turn-helix domain, and SANT  SWI3, ADA2, N-CoR and TFIIIB DNA-binding domains: ANIA_08370, ANIA_08265, ANIA_07174, ANIA_06448, ANIA_06446
Mostly uncharacterized, incl. Pirin, and Protein of unknown function DUF4267: dbaA, dbaC, ANIA_09185, dbaH, dbaG, dbaF, dbaE, dbaD, dbaB, ANIA_06420, ANIA_00216, ANIA_00032
Mixed, incl. YCII-related, and Polyamine oxidase activity: dbaA, dbaC, dbaG, dbaF, dbaD
Mixed, incl. Alkenylglycerophosphocholine hydrolase activity, and Cellular response to aldehyde: ANIA_06964, ANIA_06406, ANIA_02652, ANIA_02469, ANIA_02039
Mixed, incl. Carbohydrate derivative transmembrane transporter activity, and DEx/H-box helicases activate type I IFN and inflammatory cytokines production: ANIA_10801, ANIA_08034, ANIA_04374, ANIA_04754, ANIA_10069, ANIA_02919, ANIA_08666, ANIA_07555, ANIA_07304, ANIA_06342, ANIA_05513, ANIA_05493, ANIA_05169, ANIA_05126, ANIA_04960, ANIA_04836, ANIA_04640, ANIA_04408, ANIA_02188, ANIA_02101, ANIA_02082, ANIA_02053, ANIA_01213, ANIA_00883
Mixed, incl. Nucleoside transport, and BSD domain: ANIA_10801, ANIA_04754, ANIA_02919, ANIA_07555, ANIA_05493, ANIA_05169, ANIA_05126, ANIA_04408, ANIA_02188, ANIA_02101, ANIA_02082, ANIA_02053, ANIA_01213, ANIA_00883
Nucleoside transport, and BSD domain: ANIA_04754, ANIA_05493, ANIA_02082, ANIA_02053, ANIA_01213
Mixed, incl. Negative regulation of autophagy, and Sterile alpha motif.: ANIA_02919, ANIA_07555, ANIA_05169, ANIA_04408, ANIA_02188
Mixed, incl. Deadenylation-dependent decapping of nuclear-transcribed mRNA, and Leucine-rich repeat: ANIA_08034, ANIA_10069, ANIA_08666, ANIA_06342, ANIA_05513, ANIA_04960
Mostly uncharacterized, incl. Macro domain, and Essential protein Yae1, N terminal: ANIA_10567, ANIA_07758, ANIA_11190, ANIA_01352, ANIA_08538, ANIA_08165, ANIA_07671, ANIA_06690, ANIA_06376, ANIA_04974, ANIA_04838, ANIA_04220, ANIA_03415, ANIA_03153, ANIA_03005, ANIA_02797, ANIA_01690, ANIA_01658, ANIA_01381, ANIA_01296, ANIA_01203, ANIA_00209, hacA
Mixed, incl. Essential protein Yae1, N terminal, and Methyltransferase domain: ANIA_07758, ANIA_08165, ANIA_07671, ANIA_06690, ANIA_06376, ANIA_04974, ANIA_04838, ANIA_04220, ANIA_03005, ANIA_01658, ANIA_01381, ANIA_01296, ANIA_01203, hacA
Essential protein Yae1, N terminal, and Polynucleotide 5-hydroxyl-kinase activity: ANIA_04838, ANIA_03005, ANIA_01381, ANIA_01296, hacA
